(S)-3-hydroxy-3-methylglutaryl-CoA degradation in Pseudomonas sihuiensis

Class: Metabolic intermediate metabolism. Proteins placed by automatic annotation (unreviewed entries).

Sub-pathway: acetoacetate from (S)-3-hydroxy-3-methylglutaryl-CoA
Step 1 of 1: hydroxymethylglutaryl-CoA lyase (EC 4.1.3.4). Genes: SAMN05216363_1526 (A0A1H2LGU8)
  (3S)-3-hydroxy-3-methylglutaryl-CoA = acetoacetate + acetyl-CoA [RHEA:24404]
